# Oxidative phosphorylation - Paenibacillus glucanolyticus
KEGG pathway pglu00190
Organism: Paenibacillus glucanolyticus (Prokaryotes > Bacteria > Bacilli > Paenibacillus)
Projected from a reference pathway through KEGG orthologs, so not all of it need apply to this organism.
Only part of this genome's gene assignments is listed here.
Class: Metabolism > Energy metabolism

[Reactions]
Succinate + Quinone => Fumarate + Hydroquinone. Quinone + Succinate <=> Hydroquinone + Fumarate (R02164, EC 1.3.5.1). Catalysed by succinate dehydrogenase flavoprotein subunit: sdhA (A3958_04830); succinate dehydrogenase iron-sulfur subunit: sdhB (A3958_04825).

[Other genes on the map]
A3958_07480: F0F1 ATP synthase subunit A [K02108]
A3958_12865: cytochrome ubiquinol oxidase subunit I [K02274; EC 7.1.1.9]
A3958_12875: cytochrome C oxidase subunit IV [K02277; EC 7.1.1.9]
A3958_24680: manganese-dependent inorganic pyrophosphatase [K15986; EC 3.6.1.1]

[Modules complete in this genome]
Cytochrome c oxidase, prokaryotes (M00155)
F-type ATPase, prokaryotes and chloroplasts (M00157)
